One subsystem of AGORA2 Veillonella dispar ATCC 17748, a genome-scale metabolic model of Veillonella dispar ATCC 17748, version 2.01: 4 reactions and 4 genes.

1. Adenine Phosphoribosyltransferase, EC 2.4.2.7, 2.4.2.8
   Adenine + 5-Phospho-alpha-D-ribose 1-diphosphate -> AMP + Diphosphate  (cytosol)
   Genes: g.2193.peg.1809

2. Guanine Phosphoribosyltransferase, EC 2.4.2.22, 2.4.2.7, 2.4.2.8
   Guanine + 5-Phospho-alpha-D-ribose 1-diphosphate -> GMP + Diphosphate  (cytosol)
   Genes: g.2193.peg.618

3. Hypoxanthine Phosphoribosyltransferase (Hypoxanthine), EC 2.4.2.8
   Hypoxanthine + 5-Phospho-alpha-D-ribose 1-diphosphate -> IMP + Diphosphate  (cytosol)
   Genes: g.2193.peg.618

4. uracil phosphoribosyltransferase, EC 2.4.2.9
   5-Phospho-alpha-D-ribose 1-diphosphate + uracil -> Diphosphate + UMP  (cytosol)
   Genes: g.2193.peg.780 and (g.2193.peg.780 or g.2193.peg.912)

Subsystem: Nucleotide salvage pathway